Organism: Reinekea forsetii. Proteins placed by automatic annotation (unreviewed entries).

Sub-pathway: L-cysteine from L-serine
Step 1 of 2: serine O-acetyltransferase (EC 2.3.1.30). Genes: REIFOR_01352 (A0A2K8KNZ1)
  L-serine + acetyl-CoA = O-acetyl-L-serine + CoA [RHEA:24560]
Step 2 of 2: cysteine synthase (EC 2.5.1.47). Genes: REIFOR_00308 (A0A2K8KKI8), REIFOR_02218 (A0A2K8KU16)
  O-acetyl-L-serine + hydrogen sulfide = L-cysteine + acetate [RHEA:14829]

Pathway: L-cysteine biosynthesis (amino-acid biosynthesis) in Reinekea forsetii.
